A KEGG organism pathway
Organism: Bartonella apihabitans (Prokaryotes > Bacteria > Alphaproteobacteria > Bartonella)
The steps and any description are KEGG's general ones. This genome's genes are matched to them by orthology.

## Reactions
- L-Asparagine => L-Aspartate. L-Asparagine + H2O <=> L-Aspartate + Ammonia (R00485, EC 3.5.1.1). Catalysed by L-asparaginase: BBC0178_000900; L-asparaginase / beta-aspartyl-peptidase: BBC0178_018560.
- Glycine <=> L-Serine. 5,10-Methylenetetrahydrofolate + Glycine + H2O <=> Tetrahydrofolate + L-Serine (R00945, EC 2.1.2.1). Catalysed by glycine hydroxymethyltransferase: BBC0178_010210.

The pathway described above: Cyanoamino acid metabolism - Bartonella apihabitans
KEGG pathway bapa00460
Class: Metabolism > Metabolism of other amino acids
